7-cyano-7-deazaguanine biosynthesis in Metabacillus idriensis

Class: Purine metabolism. Proteins placed by automatic annotation (unreviewed entries).

Member: 6-carboxytetrahydropterin synthase (EC 4.1.2.50). Genes: queD (GJU41_04840, A0A6I2M583)
  7,8-dihydroneopterin 3'-triphosphate + H2O = 6-carboxy-5,6,7,8-tetrahydropterin + triphosphate + acetaldehyde + 2 H(+) [RHEA:27966]
Member: 7-carboxy-7-deazaguanine synthase (EC 4.3.99.3). Genes: queE (GJU41_04845, A0A6I2M5U6)
  6-carboxy-5,6,7,8-tetrahydropterin + H(+) = 7-carboxy-7-carbaguanine + NH4(+) [RHEA:27974]
Member: 7-cyano-7-deazaguanine synthase (EC 6.3.4.20). Genes: queC (GJU41_04835, A0A6I2M745)
  7-carboxy-7-carbaguanine + NH4(+) + 2 ATP = 7-cyano-7-carbaguanine + 2 AMP + 2 diphosphate + 2 H(+) [RHEA:27982]
